Organism: Manihot esculenta
Source: MapMan bin assignment (MapMan store resource 540)

Genes assigned to this bin (43):
LOC110600186 LOC110601788 LOC110602292 LOC110603025 LOC110603667 LOC110604035 LOC110604140 LOC110604579 LOC110605748 LOC110606082 LOC110606342 LOC110606457 LOC110606488 LOC110606804 LOC110608675 LOC110609168 LOC110610390 LOC110610631 LOC110611036 LOC110611186 LOC110612308 LOC110613359 LOC110614603 LOC110615251 LOC110616124
LOC110616703 LOC110617287 LOC110618008 LOC110618601 LOC110619797 LOC110620068 LOC110621605 LOC110622195 LOC110624407 LOC110624440 LOC110628003 LOC110628130 LOC110628475 LOC110629735 LOC110629922 LOC110629940 LOC110629986 LOC110630341

MapMan bin: Protein modification > phosphorylation > TKL protein kinase superfamily > protein kinase (LRR-XI)
Identifier: 18.4.1.11
Parent bin: Protein modification > phosphorylation > TKL protein kinase superfamily
